Organism: Olea europaea
Source: MapMan bin assignment (PLAZA 5.0)

Genes assigned to this bin (1):
- Oeu016330.1

MapMan bin: Cell cycle organisation > mitosis and meiosis > metaphase to anaphase transition > Anaphase-Promoting Complex/Cyclosome (APC/C)-dependent ubiquitination > APC/C E3 ubiquitin protein ligase complex > arc lamp subcomplex > component APC8
Identifier: 13.3.3.1.1.2.4
Parent bin: Cell cycle organisation > mitosis and meiosis > metaphase to anaphase transition > Anaphase-Promoting Complex/Cyclosome (APC/C)-dependent ubiquitination > APC/C E3 ubiquitin protein ligase complex > arc lamp subcomplex
